One subsystem of AGORA2 Paenibacillus ihuae GD6, a genome-scale metabolic model of Paenibacillus ihuae GD6, version 2.01: 9 reactions and 12 genes.
Reactions are grouped by the subsystem they have in other AGORA2 strains.

reaction | equation | compartment | EC | gene rule | PMID
Phosphoribosylaminoimidazolecarboxamide Formyltransferase | 10-Formyltetrahydrofolate + 5-Amino-1-(5-Phospho-D-ribosyl)imidazole-4-carboxamide <-> 5-Formamido-1-(5-phospho-D-ribosyl)imidazole-4-carboxamide + 5,6,7,8-Tetrahydrofolate | cytoplasm | 2.1.2.3 | AQR02_RS28780 and AQR02_RS28780 | -
IMP Cyclohydrolase | H2O + IMP <-> 5-Formamido-1-(5-phospho-D-ribosyl)imidazole-4-carboxamide | cytoplasm | 2.1.2.3, 3.5.4.10 | AQR02_RS28780 and AQR02_RS28780 | -
Glutamine Phosphoribosyldiphosphate Amidotransferase | L-glutamine + H2O + 5-Phospho-alpha-D-ribose 1-diphosphate -> L-glutamate + Diphosphate + 5-Phospho-beta-D-ribosylamine | cytoplasm | 2.4.2.14 | AQR02_RS28765 | -
phosphoribosylglycinamide synthetase | ATP + Glycine + 5-Phospho-beta-D-ribosylamine -> ADP + N1-(5-Phospho-D-ribosyl)glycinamide + H+ + phosphate | cytoplasm | 6.3.4.13 | AQR02_RS28785 | -
phosphoribosylglycinamide formyltransferase, irreversible | 10-Formyltetrahydrofolate + N1-(5-Phospho-D-ribosyl)glycinamide -> N2-Formyl-N1-(5-phospho-D-ribosyl)glycinamide + H+ + 5,6,7,8-Tetrahydrofolate | cytoplasm | 2.1.2.2 | AQR02_RS28775 | -
Phosphoribosylformylglycinamidine Synthase | ATP + N2-Formyl-N1-(5-phospho-D-ribosyl)glycinamide + L-glutamine + H2O -> ADP + 2-(Formamido)-N1-(5-phospho-D-ribosyl)acetamidine + L-glutamate + H+ + phosphate | cytoplasm | 6.3.5.3 | AQR02_RS28750 and AQR02_RS28755 and AQR02_RS28760 | -
phosphoribosylaminoimidazole synthase | ATP + 2-(Formamido)-N1-(5-phospho-D-ribosyl)acetamidine -> ADP + 5-amino-1-(5-phospho-D-ribosyl)imidazole + 2 H+ + phosphate | cytoplasm | 6.3.3.1 | AQR02_RS28770 or AQR02_RS27635 | -
Phosphoribosylaminoimidazole carboxylase | 5-amino-1-(5-phospho-D-ribosyl)imidazole + ATP + Bicarbonate -> 5-amino-1-(5-phospho-D-ribosyl)imidazole-4-carboxylate + ADP + H+ + phosphate | cytoplasm | 4.1.1.21 | AQR02_RS28720 and AQR02_RS28725 | -
GAR transformylase-T | ATP + Formate + N1-(5-Phospho-D-ribosyl)glycinamide -> ADP + N2-Formyl-N1-(5-phospho-D-ribosyl)glycinamide + H+ + phosphate | cytoplasm | 2.1.2.- | AQR02_RS15820 | -

Genes: AQR02_RS28780, AQR02_RS28720, AQR02_RS28725, AQR02_RS28775, AQR02_RS15820, AQR02_RS28765, AQR02_RS28785, AQR02_RS28770, AQR02_RS27635, AQR02_RS28750, AQR02_RS28755, AQR02_RS28760

Subsystem: Purine synthesis